Chorismate biosynthesis in Shewanella aestuarii

Class: Metabolic intermediate biosynthesis. Proteins placed by automatic annotation (unreviewed entries).

Sub-pathway: chorismate from D-erythrose 4-phosphate and phosphoenolpyruvate
Step 1 of 7: 3-deoxy-7-phosphoheptulonate synthase (EC 2.5.1.54). Genes: HBH39_12635 (A0A6G9QL19), HBH39_10120 (A0A6G9QLR5), aroG (HBH39_14520, A0A6G9QMC7)
  D-erythrose 4-phosphate + phosphoenolpyruvate + H2O = 7-phospho-2-dehydro-3-deoxy-D-arabino-heptonate + phosphate [RHEA:14717]
Step 2 of 7: 3-dehydroquinate synthase (EC 4.2.3.4). Genes: aroB (HBH39_01495, A0A6G9QFS9)
  7-phospho-2-dehydro-3-deoxy-D-arabino-heptonate = 3-dehydroquinate + phosphate [RHEA:21968]
Step 3 of 7: 3-dehydroquinate dehydratase (EC 4.2.1.10). Genes: aroQ (HBH39_15680, A0A6G9QMW8)
  3-dehydroquinate = 3-dehydroshikimate + H2O [RHEA:21096]
Step 4 of 7: shikimate dehydrogenase (NADP(+)) (EC 1.1.1.25). Genes: aroE (HBH39_00170, A0A6G9QF04)
  shikimate + NADP(+) = 3-dehydroshikimate + NADPH + H(+) [RHEA:17737]
Step 5 of 7: shikimate kinase (EC 2.7.1.71). Genes: aroK (HBH39_01490, A0A6G9QGY2)
  shikimate + ATP = 3-phosphoshikimate + ADP + H(+) [RHEA:13121]
